MAPK signaling pathway - fly - Plectropomus leopardus (leopard coralgrouper)
KEGG pathway plep04013
Organism: Plectropomus leopardus (leopard coralgrouper) (Eukaryotes > Animals > Fishes > other Teleostei)
Projected from a reference pathway through KEGG orthologs, so not all of it need apply to this organism.
Class: Environmental Information Processing > Signal transduction

The mitogen-activated protein kinase (MAPK) signaling cascades that are highly conserved from yeast to mammals use protein phosphorylation to convey signals intracellularly, and play a crucial role in mitosis, apoptosis, motility and metabolism. In fruit fly, three major classes of MAPK pathways have been distinguished with little or no redundancy, including extracellular signal-regulated kinase (ERK) / Rolled, c-Jun N-terminal kinase (JNK) / Bsk, and p38 kinase. Signals from growth factors or mitogens are dominantly transduced by the ERK pathway, whereas the JNK and p38 pathways are activated mostly by environmental stresses. The MAPK signaling cascades are typically linked to regulation of gene expression, because transcription factors are often the targets of regulatory phosphorylation events.

Interactions and regulation (reference wiring, genes placed by orthology)
- egfra activates shc1.
- shc1 activates sos2.
- sos2 activates kras/121956927 [KRAS].
- kras/121956927 [KRAS] activates braf.
- braf phosphorylates map2k1.
- map2k1 phosphorylates mapk1/mapk3.
- mapk1/mapk3 inhibits cicb/cica, tle2b group (tle2b, tle2a, tle3b, tle3a, 121944316 [GRO]) and etv7/etv6/121964360 [ETV6_7] by phosphorylation.
- mapk1/mapk3 phosphorylates ets1.
- ets1 induces expression of prox3/121955325 [PROX1]/121962973 [PROX1].
- tle2b group represses expression of nr2e1.
- cicb/cica represses expression of nr2e1.
- etv7/etv6/121964360 [ETV6_7] represses expression of prox3/121955325 [PROX1]/121962973 [PROX1].
- rasa1a inhibits kras/121956927 [KRAS].
- ptpn11b/ptpn11a activates grb2a/grb2b.
- grb2a/grb2b activates sos2.
- spry2 inhibits grb2a/grb2b.
- spry2 activates rasa3.
- rasa3 inhibits kras/121956927 [KRAS].
- ppp2cab/121938043 [PPP2C]/121947875 [PPP2C] dephosphorylates ksr2 and braf.
- cnksr2a/si:ch211-26b3.4/121952636 [CNKSR2] activates braf.
- cnksr2a/si:ch211-26b3.4/121952636 [CNKSR2] binds samd10b group (samd10b, samd10a, samd12, 121955581 [SAMD10_12]).
- ipo7 activates mapk1/mapk3.
- xpo1a/xpo1b inhibits etv7/etv6/121964360 [ETV6_7].
- siah1 binds tbl1x/tbl1xr1b/tbl1xr1a.
- siah1 activates ube2d4 group (ube2d4, ube2d2l, ube2d2, ube2d3, ube2d1b, 121954558 [UBE2D]).
- frk phosphorylates dok2.
- src/121956703 [SRC] phosphorylates dok2.
- tec phosphorylates dok2.
- rreb1a inhibits june/jun/121951914 [JUN].
- june/jun/121951914 [JUN] induces expression of bmp4, 121951681 [PFN]/121965813 [PFN] and dusp10.
- dusp10 inhibits mapk9 group (mapk9, mapk8a, mapk8b, mapk10) by dephosphorylation.
- mapk9 group phosphorylates june/jun/121951914 [JUN].
- mapk9 group inhibits etv7/etv6/121964360 [ETV6_7] by phosphorylation.
- etv7/etv6/121964360 [ETV6_7] represses expression of bmp4, 121951681 [PFN]/121965813 [PFN] and dusp10.
- rac1b/rac1a activates tnika and map3k9.
- tnika phosphorylates map3k9 and map3k7/121953646 [MAP3K7].
- tnika binds traf6.
- traf6 binds map3k7/121953646 [MAP3K7].
- map3k7/121953646 [MAP3K7] phosphorylates map2k7 and map2k4a/map2k4b.
- map2k4a/map2k4b phosphorylates mapk9 group.
- map2k7 phosphorylates mapk9 group.
- map3k9 phosphorylates map2k7.
- ppm1ba/121966860 [PPM1B] inhibits map3k9 and map3k7/121953646 [MAP3K7] by dephosphorylation.
- strn4/strn3/strn binds mapk9 group, map2k7 and june/jun/121951914 [JUN].
- cyld group (cyld, cyldl, cyld2, cyld3) activates traf6.
- tab2 binds traf6 and map3k7/121953646 [MAP3K7].
- bmp4 activates bmpr1bb/bmpr1ba.
- bmpr1bb/bmpr1ba acts indirectly on mapk14a group (mapk14a, mapk13, mapk12a, mapk14b, mapk11, mapk12b, zgc:171775).
- mapk14a group phosphorylates atf2 and mef2aa.
- mapk14a group indirectly induces expression of tbx2b/121952946 [TBX2]/121965075 [TBX2].
- atf2 induces expression of duox.
- mef2aa induces expression of sod2.

Genes
- ets1 (121942788): protein C-ets-1 isoform X1 [K02678]
- sos2 (121953241): son of sevenless homolog 2 isoform X1 [K03099]
- traf6 (121946204): TNF receptor-associated factor 6 [K03175; EC 2.3.2.27]
- etv7 (121947372): transcription factor ETV7 isoform X1 [K03211]
- etv6 (121961173): LOW QUALITY PROTEIN: transcription factor ETV6-like [K03211]
- 121964360: transcription factor ETV6-like [K03211]
- rasa1a (121943963): Ras GTPase-activating protein 1 [K04352]
- egfra (121951033): epidermal growth factor receptor [K04361; EC 2.7.10.1]
- grb2a (121942232): growth factor receptor-bound protein 2-like isoform X1 [K04364]
- grb2b (121956174): growth factor receptor-bound protein 2b [K04364]
- braf (121961201): serine/threonine-protein kinase B-raf isoform X1 [K04365; EC 2.7.11.1]
- map2k1 (121950008): dual specificity mitogen-activated protein kinase kinase 1 [K04368; EC 2.7.12.2]
- mapk1 (121944320): mitogen-activated protein kinase 1 [K04371; EC 2.7.11.24]
- mapk3 (121956713): mitogen-activated protein kinase 3 [K04371; EC 2.7.11.24]
- 121938043: serine/threonine-protein phosphatase 2A catalytic subunit beta isoform-like [K04382; EC 3.1.3.16]
- 121947875: serine/threonine-protein phosphatase 2A catalytic subunit alpha isoform-like [K04382; EC 3.1.3.16]
- ppp2cab (121952873): serine/threonine-protein phosphatase 2A catalytic subunit alpha isoform [K04382; EC 3.1.3.16]
- rac1b (121956256): ras-related C3 botulinum toxin substrate 1-like [K04392]
- rac1a (121958494): ras-related C3 botulinum toxin substrate 1 [K04392]
- tab2 (121955308): TAK1-binding protein 2 [K04404]
- map3k9 (121953170): mitogen-activated protein kinase kinase kinase 9 [K04417; EC 2.7.11.25]
- si:ch211-1i11.3 (121945592): mitogen-activated protein kinase kinase kinase 5 isoform X1 [K04426; EC 2.7.11.25]
- map3k5 (121956006): mitogen-activated protein kinase kinase kinase 5 [K04426; EC 2.7.11.25]
- 121953646: mitogen-activated protein kinase kinase kinase 7-like [K04427; EC 2.7.11.25]
- map3k7 (121955268): LOW QUALITY PROTEIN: mitogen-activated protein kinase kinase kinase 7 [K04427; EC 2.7.11.25]
- map3k4 (121954529): mitogen-activated protein kinase kinase kinase 4 isoform X1 [K04428; EC 2.7.11.25]
- map2k4a (121956465): dual specificity mitogen-activated protein kinase kinase 4-like isoform X1 [K04430; EC 2.7.12.2]
- map2k4b (121958469): dual specificity mitogen-activated protein kinase kinase 4b isoform X1 [K04430; EC 2.7.12.2]
- map2k7 (121942123): dual specificity mitogen-activated protein kinase kinase 7 isoform X1 [K04431; EC 2.7.12.2]
- mapk9 (121947706): mitogen-activated protein kinase 9 [K04440; EC 2.7.11.24]
- mapk8a (121954271): mitogen-activated protein kinase 8 isoform X1 [K04440; EC 2.7.11.24]
- mapk8b (121958808): LOW QUALITY PROTEIN: mitogen-activated protein kinase 8 [K04440; EC 2.7.11.24]
- mapk10 (121959676): mitogen-activated protein kinase 10 isoform X1 [K04440; EC 2.7.11.24]
- mapk14a (121946583): mitogen-activated protein kinase 14A isoform X1 [K04441; EC 2.7.11.24]
- mapk13 (121946587): mitogen-activated protein kinase 13 [K04441; EC 2.7.11.24]
- zgc:171775 (121947552): STKc_p38 domain-containing protein [K04441; EC 2.7.11.24]
- mapk12a (121950748): mitogen-activated protein kinase 12 [K04441; EC 2.7.11.24]
- mapk14b (121952837): mitogen-activated protein kinase 14B [K04441; EC 2.7.11.24]
- mapk11 (121961086): mitogen-activated protein kinase 11 [K04441; EC 2.7.11.24]
- mapk12b (121961232): mitogen-activated protein kinase 12b [K04441; EC 2.7.11.24]
- 121951914: transcription factor AP-1-like [K04448]
- june (121960294): junE proto-oncogene, AP-1 transcription factor subunit [K04448]
- jun (121963101): transcription factor AP-1 [K04448]
- atf2 (121949234): cyclic AMP-dependent transcription factor ATF-2 isoform X1 [K04450]
- ppm1ba (121954399): LOW QUALITY PROTEIN: protein phosphatase 1B [K04461; EC 3.1.3.16]
- 121966860: protein phosphatase 1B-like [K04461; EC 3.1.3.16]
- tle2b (121938071): groucho [K04497]
- tle2a (121938090): groucho [K04497]
- 121944316: groucho [K04497]
- tle3b (121946817): groucho [K04497]
- tle3a (121949880): groucho [K04497]
- siah1 (121950483): E3 ubiquitin-protein ligase Siah1 isoform X1 [K04506; EC 2.3.2.27]
- tbl1x (121948997): transducin (beta)-like 1 [K04508]
- tbl1xr1b (121951441): transducin (beta)-like 1 [K04508]
- tbl1xr1a (121962825): transducin (beta)-like 1 [K04508]
- sod2 (121962358): superoxide dismutase [Mn], mitochondrial [K04564; EC 1.15.1.1]
- bmp4 (121954057): bone morphogenetic protein 4 [K04662]
- src (121946548): proto-oncogene tyrosine-protein kinase Src [K05704; EC 2.7.10.2]
- 121956703: proto-oncogene tyrosine-protein kinase Src-like isoform X1 [K05704; EC 2.7.10.2]
- 121951681: profilin-2-like isoform X1 [K05759]
- 121965813: profilin-2-like isoform X1 [K05759]
- shc1 (121945480): SHC-transforming protein 1 isoform X1 [K06279]
- ube2d4 (121944176): ubiquitin-conjugating enzyme E2 D4 [K06689; EC 2.3.2.23]
- ube2d2l (121947809): ubiquitin-conjugating enzyme E2 2-like [K06689; EC 2.3.2.23]
- ube2d2 (121947849): ubiquitin-conjugating enzyme E2 D2 [K06689; EC 2.3.2.23]
- ube2d3 (121953216): ubiquitin-conjugating enzyme E2 D2-like [K06689; EC 2.3.2.23]
- 121954558: ubiquitin-conjugating enzyme E2-17 kDa-like [K06689; EC 2.3.2.23]
- ube2d1b (121958510): ubiquitin-conjugating enzyme E2 D4-like [K06689; EC 2.3.2.23]
- ptpn11b (121946887): tyrosine-protein phosphatase non-receptor type 11b isoform X1 [K07293; EC 3.1.3.48]
- ptpn11a (121959592): tyrosine-protein phosphatase non-receptor type 11 isoform X1 [K07293; EC 3.1.3.48]
- tec (121962089): tyrosine-protein kinase Tec [K07364; EC 2.7.10.2]
- kras (121949688): GTPase KRas isoform X1 [K07827]
- 121956927: zgc:55558 [K07827]
- nr2e1 (121955330): nuclear receptor subfamily 2 group E member 1 [K08545]
- cyld (121938811): ubiquitin carboxyl-terminal hydrolase CYLD isoform X1 [K08601; EC 3.4.19.12]
- cyldl (121939847): ubiquitin carboxyl-terminal hydrolase CYLD isoform X1 [K08601; EC 3.4.19.12]
- cyld2 (121950633): ubiquitin carboxyl-terminal hydrolase CYLD [K08601; EC 3.4.19.12]
- cyld3 (121961813): LOW QUALITY PROTEIN: ubiquitin carboxyl-terminal hydrolase CYLD [K08601; EC 3.4.19.12]
- tnika (121953231): TRAF2 and NCK interacting kinase a isoform X1 [K08840; EC 2.7.11.1]
- frk (121955299): tyrosine-protein kinase SRK2 [K08892; EC 2.7.10.2]
- mef2aa (121950793): myocyte enhancer factor 2aa isoform X1 [K09260]
- tbx2b (121943300): LOW QUALITY PROTEIN: T-box transcription factor TBX2b [K10176]
- 121952946: T-box transcription factor TBX2b-like [K10176]
- 121965075: T-box transcription factor TBX2b-like [K10176]
- rasa3 (121947518): Ras GTPase-activating protein 3 [K12380]
- duox (121950646): dual oxidase [K13411; EC 1.6.3.1, 1.11.1.-]
- bmpr1bb (121937697): bone morphogenetic protein receptor type-1B [K13578; EC 2.7.11.30]
- bmpr1ba (121943931): bone morphogenetic protein receptor type-1B [K13578; EC 2.7.11.30]
- xpo1a (121942282): exportin-1 [K14290]
- xpo1b (121954462): exportin-1 [K14290]
- spry2 (121962767): protein sprouty homolog 2 [K17383]
- si:ch211-26b3.4 (121947993): connector enhancer of kinase suppressor of Ras 2 [K17536]
- 121952636: connector enhancer of kinase suppressor of Ras 2 [K17536]
- cnksr2a (121960919): connector enhancer of kinase suppressor of Ras 2 [K17536]
- strn4 (121943007): striatin 1/3/4 [K17608]
- strn3 (121953538): striatin 1/3/4 [K17608]
- strn (121954363): striatin 1/3/4 [K17608]
- ksr2 (121944664): kinase suppressor of Ras 2 isoform X1 [K18529; EC 2.7.11.1]
- rreb1a (121960391): ras-responsive element-binding protein 1 [K20210]
- 121955325: prospero homeobox protein 1-like [K20211]
- prox3 (121962219): LOW QUALITY PROTEIN: prospero homeobox 3 [K20211]
- 121962973: prospero homeobox protein 1-like [K20211]
- dusp10 (121955422): dual specificity protein phosphatase 10 [K20216; EC 3.1.3.16, 3.1.3.48]
- ipo7 (121942594): importin-7 [K20223]
- cicb (121945217): protein capicua homolog isoform X1 [K20225]
- cica (121958137): protein capicua homolog [K20225]
- dok2 (121944737): docking protein 2 [K20234]
- samd10b (121947285): sterile alpha motif domain-containing protein 10/12 [K28209]
- samd10a (121947461): sterile alpha motif domain-containing protein 10/12 [K28209]
- 121955581: sterile alpha motif domain-containing protein 10/12 [K28209]
- samd12 (121957404): sterile alpha motif domain-containing protein 10/12 [K28209]
